Pathway: Arginine and proline metabolism - Herbiconiux sp. L3-i23
KEGG pathway heh00330
Organism: Herbiconiux sp. L3-i23 (Prokaryotes > Bacteria > Actinomycetota > Herbiconiux)
The steps and any description are KEGG's general ones. This genome's genes are matched to them by orthology.
Class: Metabolism > Amino acid metabolism

Proline biosynthesis, glutamate => proline (module M00015, complete in this genome):
Step 1: L-Glutamate => L-Glutamyl 5-phosphate. ATP + L-Glutamate <=> ADP + L-Glutamyl 5-phosphate (R00239, EC 2.7.2.11). Catalysed by glutamate 5-kinase: L3i23_19250.
Step 2: L-Glutamyl 5-phosphate => L-Glutamate 5-semialdehyde. L-Glutamate 5-semialdehyde + Orthophosphate + NADP+ <=> L-Glutamyl 5-phosphate + NADPH + H+ (R03313, EC 1.2.1.41). Catalysed by glutamate-5-semialdehyde dehydrogenase: proA (L3i23_19240).
Step 3: L-Glutamate 5-semialdehyde <=> (S)-1-Pyrroline-5-carboxylate. L-Glutamate 5-semialdehyde <=> (S)-1-Pyrroline-5-carboxylate + H2O (R03314). Non-enzymatic.
Step 4: (S)-1-Pyrroline-5-carboxylate <=> L-Proline. L-Proline + NADP+ <=> (S)-1-Pyrroline-5-carboxylate + NADPH + H+ (R01251, EC 1.5.1.2). Catalysed by pyrroline-5-carboxylate reductase: proC (L3i23_01100).

Proline degradation, proline => glutamate (module M00970, complete in this genome):
Step 1: L-Proline => (S)-1-Pyrroline-5-carboxylate. L-Proline + Quinone <=> (S)-1-Pyrroline-5-carboxylate + Hydroquinone (R01253, EC 1.5.5.2). Catalysed by RHH-type transcriptional regulator, proline utilization regulon repressor / proline dehydrogenase / delta 1-pyrroline-5-carboxylate dehydrogenase: L3i23_00770.
Step 2: (S)-1-Pyrroline-5-carboxylate <=> L-Glutamate 5-semialdehyde. L-Glutamate 5-semialdehyde <=> (S)-1-Pyrroline-5-carboxylate + H2O (R03314). Non-enzymatic.
Step 3: L-Glutamate 5-semialdehyde => L-Glutamate. L-Glutamate 5-semialdehyde + NADP+ + H2O <=> L-Glutamate + NADPH + H+ (R13148, EC 1.2.1.88). Catalysed by RHH-type transcriptional regulator, proline utilization regulon repressor / proline dehydrogenase / delta 1-pyrroline-5-carboxylate dehydrogenase: L3i23_00770.

Proline metabolism (module M00972, partly present):
Step 1: L-Ornithine <=> L-Glutamate 5-semialdehyde. L-Ornithine + 2-Oxoglutarate <=> L-Glutamate 5-semialdehyde + L-Glutamate (R00667, EC 2.6.1.13). Catalysed by ornithine--oxo-acid transaminase: rocD (L3i23_00800).
Step 2: L-Glutamate 5-semialdehyde <=> (S)-1-Pyrroline-5-carboxylate. L-Glutamate 5-semialdehyde <=> (S)-1-Pyrroline-5-carboxylate + H2O (R03314). Non-enzymatic.
Step 3: (S)-1-Pyrroline-5-carboxylate <=> L-Proline. L-Proline + NAD+ <=> (S)-1-Pyrroline-5-carboxylate + NADH + H+ (R01248, EC 1.5.1.2). Catalysed by pyrroline-5-carboxylate reductase: proC. Alternatively: Reaction R01251 (proC), as in step 4 of module M00015.
Step 4: L-Proline => (S)-1-Pyrroline-5-carboxylate. Reaction R01253 (L3i23_00770), as in step 1 of module M00970.

Further reactions:
N4-Acetylaminobutanal => 4-Acetamidobutanoate. N4-Acetylaminobutanal + NAD+ + H2O <=> 4-Acetamidobutanoate + NADH + H+ (R05050, EC 1.2.1.3). Catalysed by aldehyde dehydrogenase (NAD+): L3i23_26760.
L-Arginine => L-Ornithine. L-Arginine + 2 H2O <=> L-Ornithine + CO2 + 2 Ammonia (R13308, EC 3.5.3.27). Catalysed by arginine dihydrolase: L3i23_00790.
4-Aminobutyraldehyde => 4-Aminobutanoate. 4-Aminobutyraldehyde + NADP+ + H2O <=> 4-Aminobutanoate + NADPH + H+ (R01986, EC 1.2.1.3). Catalysed by aldehyde dehydrogenase (NAD+): L3i23_26760.
4-Aminobutyraldehyde => 4-Aminobutanoate. 4-Aminobutyraldehyde + NAD+ + H2O <=> 4-Aminobutanoate + NADH + H+ (R02549, EC 1.2.1.3). Catalysed by aldehyde dehydrogenase (NAD+): L3i23_26760.
Putrescine => N-Acetylputrescine. Acetyl-CoA + Putrescine <=> CoA + N-Acetylputrescine (R01154, EC 2.3.1.57). Catalysed by diamine N-acetyltransferase: speG (L3i23_25680).
L-Glutamate 5-semialdehyde => L-Glutamate. L-Glutamate 5-semialdehyde + NAD+ + H2O <=> L-Glutamate + NADH + H+ (R00245, EC 1.2.1.88). Catalysed by RHH-type transcriptional regulator, proline utilization regulon repressor / proline dehydrogenase / delta 1-pyrroline-5-carboxylate dehydrogenase: L3i23_00770.
(S)-1-Pyrroline-5-carboxylate => L-Glutamate. (S)-1-Pyrroline-5-carboxylate + NAD+ + 2 H2O <=> L-Glutamate + NADH + H+ (R00707, EC 1.2.1.88). Catalysed by RHH-type transcriptional regulator, proline utilization regulon repressor / proline dehydrogenase / delta 1-pyrroline-5-carboxylate dehydrogenase: L3i23_00770.
L-1-Pyrroline-3-hydroxy-5-carboxylate => Hydroxyproline. Hydroxyproline + NAD+ <=> L-1-Pyrroline-3-hydroxy-5-carboxylate + NADH + H+ (R03291, EC 1.5.1.2). Catalysed by pyrroline-5-carboxylate reductase: proC.
L-1-Pyrroline-3-hydroxy-5-carboxylate => Hydroxyproline. Hydroxyproline + NADP+ <=> L-1-Pyrroline-3-hydroxy-5-carboxylate + NADPH + H+ (R03293, EC 1.5.1.2). Catalysed by pyrroline-5-carboxylate reductase: proC.
L-4-Hydroxyglutamate semialdehyde => L-erythro-4-Hydroxyglutamate. L-erythro-4-Hydroxyglutamate + NADH + H+ <=> L-4-Hydroxyglutamate semialdehyde + NAD+ + H2O (R05051, EC 1.2.1.88). Catalysed by RHH-type transcriptional regulator, proline utilization regulon repressor / proline dehydrogenase / delta 1-pyrroline-5-carboxylate dehydrogenase: L3i23_00770.
L-erythro-4-Hydroxyglutamate => (4R)-4-Hydroxy-2-oxoglutarate. L-erythro-4-Hydroxyglutamate + 2-Oxoglutarate <=> (4R)-4-Hydroxy-2-oxoglutarate + L-Glutamate (R05052, EC 2.6.1.1). Catalysed by aspartate aminotransferase: L3i23_01680.
L-1-Pyrroline-3-hydroxy-5-carboxylate => L-erythro-4-Hydroxyglutamate. L-1-Pyrroline-3-hydroxy-5-carboxylate + NAD+ + 2 H2O <=> L-erythro-4-Hydroxyglutamate + NADH + H+ (R04444, EC 1.2.1.88). Catalysed by RHH-type transcriptional regulator, proline utilization regulon repressor / proline dehydrogenase / delta 1-pyrroline-5-carboxylate dehydrogenase: L3i23_00770.
L-1-Pyrroline-3-hydroxy-5-carboxylate => L-erythro-4-Hydroxyglutamate. L-1-Pyrroline-3-hydroxy-5-carboxylate + NADP+ + 2 H2O <=> L-erythro-4-Hydroxyglutamate + NADPH + H+ (R04445, EC 1.2.1.88). Catalysed by RHH-type transcriptional regulator, proline utilization regulon repressor / proline dehydrogenase / delta 1-pyrroline-5-carboxylate dehydrogenase: L3i23_00770.
Peptide => L-Proline. Peptide + H2O <=> L-Proline + Peptide (R00135, EC 3.4.11.5). Catalysed by proline iminopeptidase: L3i23_28340.

Modules complete in this genome:
Proline biosynthesis, glutamate => proline (M00015)
Proline degradation, proline => glutamate (M00970)
